Organism: Leucosporidium creatinivorum. Proteins placed by automatic annotation (unreviewed entries).

Sub-pathway: XMP from IMP
Step 1 of 1: IMP dehydrogenase (EC 1.1.1.205). Genes: BCR35DRAFT_305980 (A0A1Y2EWF8)
  IMP + NAD(+) + H2O = XMP + NADH + H(+) [RHEA:11708]

Pathway: XMP biosynthesis via de novo pathway (purine metabolism) in Leucosporidium creatinivorum.
